MapMan bin: RNA biosynthesis > RNA polymerase II-dependent transcription > transcription elongation > PAF1C transcription initiation and elongation complex > component VIP3/SKI8
Species: Citrus clementina
Database: MapMan bin assignment (PLAZA 5.0)
Identifier: 15.3.5.1.6
Parent bin: RNA biosynthesis > RNA polymerase II-dependent transcription > transcription elongation > PAF1C transcription initiation and elongation complex

Genes assigned to this bin (1):
- LOC18053763 (WD repeat-containing protein VIP3)
